# Biotin metabolism - Lentzea sp. JNUCC 0626
KEGG pathway lent00780
Organism: Lentzea sp. JNUCC 0626 (Prokaryotes > Bacteria > Actinomycetota > Lentzea)
The steps and any description are KEGG's general ones. This genome's genes are matched to them by orthology.
Only part of this genome's gene assignments is listed here.
Class: Metabolism > Metabolism of cofactors and vitamins

Biotin (vitamin H or vitamin B7) is the essential cofactor of biotin-dependent carboxylases, such as pyruvate carboxylase and acetyl-CoA carboxylase. Mammals cannot synthesize biotin, while in bacteria, fungi, and plants it is synthesized from pimelate thioester through different pathways. In E. coli and many organisms, pimelate thioester is derived from malonyl-ACP. The pathway starts with the methylation to malonyl-ACP methyl ester, followed by the fatty acid chain elongation cycle to form pimeloyl-ACP methyl ester, which is then demethylated to form pimeloyl-ACP. Pimeloyl-ACP is converted to biotin through the final four steps in the biotin bicyclic ring assembly, which are conserved among biotin-producing organisms. In B. subtilis, biotin is derived from pimeloyl-ACP formed by oxidative cleavage of long-chain acyl-ACPs. Some bacteria synthesize biotin from pimeloyl-CoA derived from pimelate. Biotin is covalently attached to biotin-dependent carboxylase by biotin protein ligase, also known as holocarboxylase synthase in mammals, to form an active holocarboxylase. After degradation of the biotinylated carboxylase into biocytin, it is further degraded by biotinidase to release free biotin, which is recycled in holocarboxylase synthesis. Biotin is catabolized by beta-oxidation of the valeric acid side chain or oxidation of sulfur in the heterocyclic ring.

Reactions
- Dethiobiotin => Biotin. Dethiobiotin + Sulfur donor + 2 S-Adenosyl-L-methionine + 2 e- + 2 H+ <=> Biotin + 2 L-Methionine + 2 5'-Deoxyadenosine (R01078, EC 2.8.1.6). Catalysed by biotin synthase: bioB (JNUCC0626_43300).
